FAD biosynthesis in Eulacestoma nigropectus

Class: Cofactor biosynthesis. Proteins placed by automatic annotation (unreviewed entries).

Sub-pathway: FAD from FMN
Step 1 of 1: FAD synthase (EC 2.7.7.2). Genes: Flad1 (EULNIG_R10787, A0A7K8DNM2)
  FMN + ATP + H(+) = FAD + diphosphate [RHEA:17237]
